Organism: Alteromonas australica. Proteins placed by automatic annotation (unreviewed entries).

Member: pyrroloquinoline-quinone synthase (EC 1.3.3.11). Genes: pqqC (EP13_15450, A0A075P9H7)
  6-(2-amino-2-carboxyethyl)-7,8-dioxo-1,2,3,4,7,8-hexahydroquinoline-2,4-dicarboxylate + 3 O2 = pyrroloquinoline quinone + 2 H2O2 + 2 H2O + H(+) [RHEA:10692]
Member: PqqA peptide cyclase (EC 1.21.98.4). Genes: pqqE (EP13_15460, A0A075NZ83)
  [PQQ precursor protein] + S-adenosyl-L-methionine = E-Y cross-linked-[PQQ precursor protein] + 5'-deoxyadenosine + L-methionine + H(+) [RHEA:56836]
Other members. Genes: pqqB (EP13_15445, A0A075P296), pqqD (EP13_15455, A0A075P2M5)

Pathway: pyrroloquinoline quinone biosynthesis (cofactor biosynthesis) in Alteromonas australica.
